A KEGG organism pathway
Organism: Leishmania donovani (Eukaryotes > Protists > Euglenozoa > Kinetoplasts)
Derived from the reference map by orthology, which does not show that the pathway is active here.

## Reaction sequence 1
1. Tetrahydrofolate <=> 5,10-Methylenetetrahydrofolate. 5,10-Methylenetetrahydrofolate + Glycine + H2O <=> Tetrahydrofolate + L-Serine (R00945, EC 2.1.2.1). Catalysed by glycine hydroxymethyltransferase: LDBPK_282530, LDBPK_141400.
2. 5,10-Methylenetetrahydrofolate <=> 5,10-Methenyltetrahydrofolate. 5,10-Methylenetetrahydrofolate + NADP+ <=> 5,10-Methenyltetrahydrofolate + NADPH (R01220, EC 1.5.1.5). Catalysed by methylenetetrahydrofolate dehydrogenase (NADP+) / methenyltetrahydrofolate cyclohydrolase / formyltetrahydrofolate synthetase: LDBPK_302590.
3. 5,10-Methenyltetrahydrofolate <=> 10-Formyltetrahydrofolate. 5,10-Methenyltetrahydrofolate + H2O <=> 10-Formyltetrahydrofolate + H+ (R01655, EC 3.5.4.9). Catalysed by methylenetetrahydrofolate dehydrogenase (NADP+) / methenyltetrahydrofolate cyclohydrolase / formyltetrahydrofolate synthetase: LDBPK_302590.
4. 10-Formyltetrahydrofolate <=> Tetrahydrofolate. Tetrahydrofolate + Formate + ATP <=> ADP + Orthophosphate + 10-Formyltetrahydrofolate (R00943, EC 6.3.4.3). Catalysed by methylenetetrahydrofolate dehydrogenase (NADP+) / methenyltetrahydrofolate cyclohydrolase / formyltetrahydrofolate synthetase: LDBPK_302590.

## Further reactions
5-Methyltetrahydrofolate <=> Tetrahydrofolate. 5-Methyltetrahydrofolate + L-Homocysteine <=> Tetrahydrofolate + L-Methionine (R00946, EC 2.1.1.13). Catalysed by 5-methyltetrahydrofolate--homocysteine methyltransferase: LDBPK_070240.
Tetrahydrofolate <=> 5,10-Methylenetetrahydrofolate. [Protein]-S8-aminomethyldihydrolipoyllysine + Tetrahydrofolate <=> Dihydrolipoylprotein + 5,10-Methylenetetrahydrofolate + Ammonia (R04125, EC 2.1.2.10). Catalysed by glycine cleavage system T protein (aminomethyltransferase): LDBPK_364000.
5,10-Methylenetetrahydrofolate => 5-Methyltetrahydrofolate. 5-Methyltetrahydrofolate + NADP+ <=> 5,10-Methylenetetrahydrofolate + NADPH + H+ (R01224, EC 1.5.1.20). Catalysed by methylenetetrahydrofolate reductase [NAD(P)H]: LDBPK_366670.
5,10-Methylenetetrahydrofolate <=> Dihydrofolate. dUMP + 5,10-Methylenetetrahydrofolate <=> Dihydrofolate + dTMP (R02101, EC 2.1.1.45). Catalysed by dihydrofolate reductase / thymidylate synthase: LDBPK_060890.
Dihydrofolate <=> Tetrahydrofolate. Tetrahydrofolate + NAD+ <=> Dihydrofolate + NADH + H+ (R00936, EC 1.5.1.3). Catalysed by dihydrofolate reductase / thymidylate synthase: LDBPK_060890.
Dihydrofolate <=> Tetrahydrofolate. Tetrahydrofolate + NADP+ <=> Dihydrofolate + NADPH + H+ (R00939, EC 1.5.1.3). Catalysed by dihydrofolate reductase / thymidylate synthase: LDBPK_060890.
5,10-Methylenetetrahydrofolate => 5-Methyltetrahydrofolate. 5-Methyltetrahydrofolate + NAD+ <=> 5,10-Methylenetetrahydrofolate + NADH + H+ (R07168, EC 1.5.1.20). Catalysed by methylenetetrahydrofolate reductase [NAD(P)H]: LDBPK_366670.
5,10-Methenyltetrahydrofolate => Folinic acid. Folinic acid <=> 5,10-Methenyltetrahydrofolate + H2O (R02300, EC 2.1.2.10). Catalysed by glycine cleavage system T protein (aminomethyltransferase): LDBPK_364000.
10-Formyltetrahydrofolate => Tetrahydrofolate. L-Methionyl-tRNA + 10-Formyltetrahydrofolate <=> Tetrahydrofolate + N-Formylmethionyl-tRNA (R03940, EC 2.1.2.9). Catalysed by methionyl-tRNA formyltransferase: LDBPK_322390.
Folate => Tetrahydrofolate. Tetrahydrofolate + 2 NAD+ <=> Folate + 2 NADH + 2 H+ (R00937, EC 1.5.1.3). Catalysed by dihydrofolate reductase / thymidylate synthase: LDBPK_060890.
Folate => Tetrahydrofolate. Tetrahydrofolate + 2 NADP+ <=> Folate + 2 NADPH + 2 H+ (R00940, EC 1.5.1.3). Catalysed by dihydrofolate reductase / thymidylate synthase: LDBPK_060890.
Folate <=> Dihydrofolate. Dihydrofolate + NAD+ <=> Folate + NADH + H+ (R02235, EC 1.5.1.3). Catalysed by dihydrofolate reductase / thymidylate synthase: LDBPK_060890.
Folate <=> Dihydrofolate. Dihydrofolate + NADP+ <=> Folate + NADPH + H+ (R02236, EC 1.5.1.3). Catalysed by dihydrofolate reductase / thymidylate synthase: LDBPK_060890.

Name of this pathway: One carbon pool by folate - Leishmania donovani
KEGG pathway ldo00670
Class: Metabolism > Metabolism of cofactors and vitamins

## Modules complete in this genome
Methionine degradation (M00035)
C1-unit interconversion, eukaryotes (M00141)
Glycine cleavage system (M00621)
